TCA cycle, glyoxylate bypass in Couchioplanes caeruleus TL65

Genome GCF_023499255.1 (Actinomycetota); 2 of 2 orthologous groups present.

- AceA, Isocitrate lyase (COG2224; EC 4.1.3.1): COUCH_RS18700 (WP_249613373.1, 429 aa)
  D-threo-isocitrate = glyoxylate + succinate
- AceB, Malate synthase (COG2225; EC 2.3.3.9): COUCH_RS12660 (WP_249612278.1, 515 aa), COUCH_RS18705 (WP_249613374.1, 538 aa)
  glyoxylate + acetyl-CoA + H2O = (S)-malate + CoA + H(+)
